A KEGG organism pathway
Organism: Methylobacterium mesophilicum (Prokaryotes > Bacteria > Alphaproteobacteria > Methylobacterium)
The steps and any description are KEGG's general ones. This genome's genes are matched to them by orthology.
Only part of this genome's gene assignments is listed here.

Genes:
ligA (MMSR116_10690): NAD-dependent DNA ligase LigA [K01972; EC 6.5.1.2]
dnaE (MMSR116_24100): DNA polymerase III subunit alpha [K02337; EC 2.7.7.7]
MMSR116_20530: DNA polymerase III subunit beta [K02338; EC 2.7.7.7]
MMSR116_15340: DNA polymerase III subunit chi [K02339; EC 2.7.7.7]
MMSR116_05090: DNA polymerase III subunit delta [K02340; EC 2.7.7.7]
MMSR116_02070: DNA polymerase III subunit delta' [K02341; EC 2.7.7.7]
dnaQ (MMSR116_05365): DNA polymerase III subunit epsilon [K02342; EC 2.7.7.7]
MMSR116_10695: 3'-5' exonuclease [K02342; EC 2.7.7.7]
ssb (MMSR116_06030): single-stranded DNA-binding protein [K03111]
ssb (MMSR116_20945): single-stranded DNA-binding protein [K03111]
mutS (MMSR116_27800): DNA mismatch repair protein MutS [K03555]
mutL (MMSR116_07645): DNA mismatch repair endonuclease MutL [K03572]
MMSR116_23690: exonuclease VII large subunit [K03601; EC 3.1.11.6]
MMSR116_27560: exodeoxyribonuclease VII large subunit [K03601; EC 3.1.11.6]
MMSR116_24455: exodeoxyribonuclease VII small subunit [K03602; EC 3.1.11.6]
MMSR116_28835: AAA family ATPase [K03657; EC 5.6.2.4]
MMSR116_09750: DHH family phosphoesterase [K07462; EC 3.1.-.-]
recJ (MMSR116_13730): single-stranded-DNA-specific exonuclease RecJ [K07462; EC 3.1.-.-]

This pathway is Mismatch repair - Methylobacterium mesophilicum.
KEGG pathway mmes03430
Class: Genetic Information Processing > Replication and repair

DNA mismatch repair (MMR) is a highly conserved biological pathway that plays a key role in maintaining genomic stability. MMR corrects DNA mismatches generated during DNA replication, thereby preventing mutations from becoming permanent in dividing cells. MMR also suppresses homologous recombination and was recently shown to play a role in DNA damage signaling. Defects in MMR are associated with genome-wide instability, predisposition to certain types of cancer including HNPCC, resistance to certain chemotherapeutic agents, and abnormalities in meiosis and sterility in mammalian systems. The Escherichia coli MMR pathway has been extensively studied and is well characterized. In E. coli, the mismatch-activated MutS-MutL-ATP complex licenses MutH to incise the nearest unmethylated GATC sequence. UvrD and an exonuclease generate a gap. This gap is filled by pol III and DNA ligase. The GATC sites are then methylated by Dam. Several human MMR proteins have been identified based on their homology to E. coli MMR proteins. These include human homologs of MutS and MutL. Although E. coli MutS and MutL proteins are homodimers, human MutS and MutL homologs are heterodimers. The role of hemimethylated dGATC sites as a signal for strand discrimination is not conserved from E. coli to human. Human MMR is presumed to be nick-directed in vivo, and is thought to discriminate daughter and template strands using a strand-specific nick.
